Coenzyme A biosynthesis in Acidianus sulfidivorans JP7

Class: Cofactor biosynthesis. Proteins placed by automatic annotation (unreviewed entries).

Sub-pathway: CoA from (R)-pantothenate
Step 3 of 5: phosphopantothenoylcysteine decarboxylase (EC 4.1.1.36); phosphopantothenate--cysteine ligase (CTP) (EC 6.3.2.5). Genes: coaBC (DFR86_06970, A0A2U9IQH4)
  N-[(R)-4-phosphopantothenoyl]-L-cysteine + H(+) = (R)-4'-phosphopantetheine + CO2 [RHEA:16793]
  (R)-4'-phosphopantothenate + L-cysteine + CTP = N-[(R)-4-phosphopantothenoyl]-L-cysteine + CMP + diphosphate + H(+) [RHEA:19397]

Not placed at a step:
Member: 3-methyl-2-oxobutanoate hydroxymethyltransferase (EC 2.1.2.11). Genes: panB (DFR86_03140, A0A2U9IKX6)
  (6R)-5,10-methylene-5,6,7,8-tetrahydrofolate + 3-methyl-2-oxobutanoate + H2O = 2-dehydropantoate + (6S)-5,6,7,8-tetrahydrofolate [RHEA:11824]
Member: 4-phosphopantoate--beta-alanine ligase (EC 6.3.2.36). Genes: DFR86_03145 (A0A2U9IKW1)
  (R)-4-phosphopantoate + beta-alanine + ATP = (R)-4'-phosphopantothenate + AMP + diphosphate + H(+) [RHEA:27930]
Member: pantoate kinase (EC 2.7.1.169). Genes: DFR86_03150 (A0A2U9IKS7)
  (R)-pantoate + ATP = (R)-4-phosphopantoate + ADP + H(+) [RHEA:28246]
Member: GTP-dependent dephospho-CoA kinase (EC 2.7.1.237). Genes: DFR86_06045 (A0A2U9IMF2)
  3'-dephospho-CoA + GTP = GDP + CoA + H(+) [RHEA:61156]
